Histidine metabolism in Clavibacter michiganensis subsp sepedonicus ATCC 33113
Subsystem of EMBL GEMs Clavibacter michiganensis subsp sepedonicus ATCC 33113, a genome-scale metabolic model of Clavibacter michiganensis subsp sepedonicus ATCC 33113. It holds 10 reactions and 12 genes.
The model file names no subsystems; reactions are grouped by the subsystem or pathway that their identifiers have in BiGG, VMH, KEGG or MetaCyc, so a group may be only a fragment of its pathway.

- ATP + Alpha-D-Ribose 5-phosphate <=> AMP + H+ + 5-Phospho-alpha-D-ribose 1-diphosphate in the cytosol. Phosphoribosylpyrophosphate synthetase (EC 2.7.6.1), encoded by WP_012299738.1 or WP_041464646.1.
- ATP + 5-Phospho-alpha-D-ribose 1-diphosphate => Diphosphate + 1-(5-Phosphoribosyl)-ATP in the cytosol. ATP phosphoribosyltransferase (EC 2.4.2.17), encoded by WP_012299342.1.
- H2O + 1-(5-Phosphoribosyl)-ATP => H+ + Diphosphate + 1-(5-Phosphoribosyl)-AMP in the cytosol. Phosphoribosyl-ATP pyrophosphatase (EC 3.6.1.31), encoded by K0V08_RS04640 [WP_012038459_1] or WP_086935960.1.
- H2O + 1-(5-Phosphoribosyl)-AMP => 1-(5-Phosphoribosyl)-5-[(5-phosphoribosylamino)methylideneamino]imidazole-4-carboxamide in the cytosol. Phosphoribosyl-AMP cyclohydrolase (EC 3.5.4.19), encoded by WP_086935960.1.
- 1-(5-Phosphoribosyl)-5-[(5-phosphoribosylamino)methylideneamino]imidazole-4-carboxamide <=> 5-[(5-phospho-1-deoxyribulos-1-ylamino)methylideneamino]-1-(5-phosphoribosyl)imidazole-4-carboxamide in the cytosol. 1-(5-phosphoribosyl)-5-[(5-phosphoribosylamino)methylideneamino)imidazole-4-carboxamide isomerase (EC 5.3.1.16), encoded by WP_012298612.1.
- L-Glutamine + 5-[(5-phospho-1-deoxyribulos-1-ylamino)methylideneamino]-1-(5-phosphoribosyl)imidazole-4-carboxamide => 5-Amino-1-(5-Phospho-D-ribosyl)imidazole-4-carboxamide + D-erythro-1-(Imidazol-4-yl)glycerol 3-phosphate + L-Glutamate + H+ in the cytosol. Imidazole-glycerol-3-phosphate synthase (EC 4.1.3.-), encoded by WP_041464989.1.
- D-erythro-1-(Imidazol-4-yl)glycerol 3-phosphate => H2O + 3-(Imidazol-4-yl)-2-oxopropyl phosphate in the cytosol. Imidazoleglycerol-phosphate dehydratase (EC 4.2.1.19), encoded by WP_012298610.1.
- L-Glutamate + 3-(Imidazol-4-yl)-2-oxopropyl phosphate => 2-Oxoglutarate + L-Histidinol phosphate in the cytosol. Histidinol-phosphate transaminase (EC 2.6.1.9), encoded by WP_012299141.1 or WP_012300287.1.
- H2O + L-Histidinol phosphate => L-Histidinol + Phosphate in the cytosol. Histidinol-phosphatase (EC 3.1.3.15), encoded by WP_041464705.1.
- H2O + L-Histidinol + 2 NAD+ => 3 H+ + L-Histidine + 2 NADH in the cytosol. Histidinol dehydrogenase (EC 1.1.1.23), encoded by WP_012298762.1.